Regulon: Bostr.19424s0169 targets
Species: Boechera stricta
Database: PlantRegMap
Method: promoter motif matches that lie in conserved elements or pass the FunTFBS conservation filter

Targets with a functional binding site (FunTFBS) (17):
Bostr.0556s0375 Bostr.15774s0279 Bostr.15774s0280 Bostr.19424s0908 Bostr.19424s1079 Bostr.2128s0043 Bostr.2128s0133 Bostr.22252s0250 Bostr.25463s0156 Bostr.25463s0319 Bostr.26959s0110 Bostr.2983s0048 Bostr.6864s0056 Bostr.7128s0112 Bostr.7867s0237 Bostr.7867s1620 Bostr.9638s0089

Targets with a motif in a conserved element (144):
Bostr.0697s0104, Bostr.7305s0080, Bostr.25219s0528, Bostr.13129s0351, Bostr.26833s0872, Bostr.1460s0206, Bostr.20055s0007, Bostr.28794s0023, Bostr.25219s0192, Bostr.11793s0009, Bostr.2570s0181, Bostr.1040s0080, Bostr.25993s0088, Bostr.7867s0476, Bostr.7128s0028, Bostr.3148s0023, Bostr.25993s0109, Bostr.26326s0040, Bostr.0568s0336, Bostr.10273s0263, Bostr.22157s0100, Bostr.3279s0028, Bostr.1460s0207, Bostr.7128s0078, Bostr.11568s0003,
Bostr.7305s0083, Bostr.24898s0001, Bostr.6251s0129, Bostr.23794s0370, Bostr.25463s0011, Bostr.0568s0014, Bostr.27991s0208, Bostr.19424s0198, Bostr.7867s1282, Bostr.19424s0559, Bostr.15654s0041, Bostr.26675s0436, Bostr.25219s0176, Bostr.6251s0038, Bostr.25219s0220, Bostr.7305s0087, Bostr.0568s0461, Bostr.29223s0065, Bostr.2128s0106, Bostr.23794s0860, Bostr.2570s0217, Bostr.22252s0106, Bostr.7903s0007, Bostr.7867s0079, Bostr.6864s0145,
Bostr.13129s0116, Bostr.13129s0176, Bostr.26833s0598, Bostr.26675s0216, Bostr.28243s0002, Bostr.20129s0269, Bostr.2570s0265, Bostr.13208s0045, Bostr.27991s0094, Bostr.23794s0319, Bostr.19424s1109, Bostr.7867s0782, Bostr.7365s0067, Bostr.25463s0029, Bostr.26833s0661, Bostr.25542s0075, Bostr.26527s0370, Bostr.13129s0318, Bostr.3148s0024, Bostr.12659s0383, Bostr.10273s0055, Bostr.6758s0013, Bostr.27991s0221, Bostr.0556s0139, Bostr.25219s0130,
Bostr.27991s0211, Bostr.27991s0130, Bostr.3148s0144, Bostr.2983s0109, Bostr.29044s0050, Bostr.25463s0387, Bostr.12659s0325, Bostr.7867s1548, Bostr.13129s0035, Bostr.15774s0121, Bostr.25993s0083, Bostr.20903s0156, Bostr.2983s0153, Bostr.0556s0386, Bostr.7867s0477, Bostr.28625s0063, Bostr.30275s0067, Bostr.7867s0013, Bostr.10273s0419, Bostr.7128s0316, Bostr.25219s0159, Bostr.6864s0114, Bostr.7128s0077, Bostr.12659s0029, Bostr.0556s0369,
Bostr.2983s0075, Bostr.29827s0055, Bostr.25463s0090, Bostr.26527s0122, Bostr.0124s0191, Bostr.25993s0417, Bostr.20055s0041, Bostr.15697s0421, Bostr.11568s0007, Bostr.7867s0327, Bostr.18473s0007, Bostr.7128s0245, Bostr.0568s0340, Bostr.27895s0116, Bostr.26527s0405, Bostr.26527s0207, Bostr.7128s0507, Bostr.2983s0116, Bostr.18473s0153, Bostr.25542s0012, Bostr.10040s0019, Bostr.6251s0134, Bostr.7867s1276, Bostr.2570s0296, Bostr.26833s0430,
Bostr.10273s0085, Bostr.10089s0026, Bostr.2983s0049, Bostr.6758s0059, Bostr.10273s0015, Bostr.23794s0211, Bostr.25993s0238, Bostr.24513s0084, Bostr.22252s0067, Bostr.7867s1185, Bostr.17016s0011, Bostr.26675s0291, Bostr.2128s0157, Bostr.20505s0016, Bostr.7867s0366, Bostr.25542s0011, Bostr.13158s0337, Bostr.15774s0273, Bostr.25849s0009
